Phosphate and sulfur in Exiguobacterium sibiricum 255 15
Subsystem of EMBL GEMs Exiguobacterium sibiricum 255 15, a genome-scale metabolic model of Exiguobacterium sibiricum 255 15. It holds 4 reactions and 1 gene.
The model file names no subsystems; reactions are grouped by the subsystem or pathway that their identifiers have in BiGG, VMH, KEGG or MetaCyc, so a group may be only a fragment of its pathway.

- Methanesulfonate + O2 + Flavin mononucleotide reduced => Formaldehyde + FMN + H+ + H2O + Sulfite in the cytosol. FmnRD dependent monooxygenase  methanesulfonate, encoded by WP_012371825.1.
- O2 + Butanesulfonate + Flavin mononucleotide reduced => Butanal + FMN + H+ + H2O + Sulfite in the cytosol. FMN dependent monooxygenase  butanesulfonate, encoded by WP_012371825.1.
- O2 + Flavin mononucleotide reduced + Hexanesulfonate => FMN + H+ + H2O + Sulfite + Hexanal in the cytosol. FMN dependent monooxygenase  hexanesulfonate, encoded by WP_012371825.1.
- O2 + Taurine + Flavin mononucleotide reduced => FMN + H+ + H2O + Sulfite + Aminoacetaldehyde in the cytosol. FMN dependent monooxygenase  taurine, encoded by WP_012371825.1.